A KEGG organism pathway
Organism: Methanobrevibacter olleyae (Prokaryotes > Archaea > Methanobacteriota > Methanobrevibacter)
Derived from the reference map by orthology, which does not show that the pathway is active here.

[Reactions]
  Chloroacetaldehyde => Chloroacetic acid. Chloroacetaldehyde + NAD+ + H2O <=> Chloroacetic acid + NADH + H+ (R05286, EC 1.2.1.3). Catalysed by aldehyde dehydrogenase (NAD+): YLM1_1594.
  trans-3-Chloro-2-propene-1-ol => trans-3-Chloroallyl aldehyde. trans-3-Chloro-2-propene-1-ol + NAD+ <=> trans-3-Chloroallyl aldehyde + NADH + H+ (R05233, EC 1.1.1.1). Catalysed by alcohol dehydrogenase, propanol-preferring: YLM1_1229.
  trans-3-Chloroallyl aldehyde => trans-3-Chloroacrylic acid. trans-3-Chloroallyl aldehyde + H2O <=> trans-3-Chloroacrylic acid + 2 H+ (R05237, EC 1.2.1.3). Catalysed by aldehyde dehydrogenase (NAD+): YLM1_1594.
  cis-3-Chloro-2-propene-1-ol => cis-3-Chloroallyl aldehyde. cis-3-Chloro-2-propene-1-ol + NAD+ <=> cis-3-Chloroallyl aldehyde + NADH + H+ (R05234, EC 1.1.1.1). Catalysed by alcohol dehydrogenase, propanol-preferring: YLM1_1229.
  cis-3-Chloroallyl aldehyde => cis-3-Chloroacrylic acid. cis-3-Chloroallyl aldehyde + H2O <=> cis-3-Chloroacrylic acid + 2 H+ (R05238, EC 1.2.1.3). Catalysed by aldehyde dehydrogenase (NAD+): YLM1_1594.

Name of this pathway: Chloroalkane and chloroalkene degradation - Methanobrevibacter olleyae
KEGG pathway mol00625
Class: Metabolism > Xenobiotics biodegradation and metabolism
